Methionine and cysteine metabolism in Veillonella sp 3 1 44
Subsystem of AGORA2 Veillonella sp 3 1 44, a genome-scale metabolic model of Veillonella sp 3 1 44, version 2.01. It holds 19 reactions and 19 genes.

reaction | equation | compartment | EC | gene rule | PMID
homoserine O-trans-acetylase | Acetyl-CoA + L-homoserine ⇌ O-Acetyl-L-homoserine + CoA | cytosol | 2.3.1.31 | 457416.3.1491.peg | -
O-acetylhomoserine (thiol)-lyase | O-Acetyl-L-homoserine + Hydrogen sulfide → Acetate + H+ + L-homocysteine | cytosol | 2.5.1.49 | 457416.3.1492.peg | -
O-Acetyl-L-homoserine acetate-lyase | O-Acetyl-L-homoserine + Reduced thioredoxin + thiosulfate(2-) ⇌ Acetate + H+ + L-homocysteine + Sulfite + Oxidized thioredoxin | cytosol | 2.5.1.49 | 457416.3.peg.1492 | -
cysteine synthase (Thiosulfate) | O-Acetyl-L-serine + Reduced thioredoxin + thiosulfate(2-) ⇌ Acetate + L-cysteine + H+ + Sulfite + Oxidized thioredoxin | cytosol | 2.5.1.47 | 457416.3.peg.1071 or 457416.3.peg.1359 | -
Cysteine Desulfhydrase | L-cysteine + H2O → Hydrogen sulfide + Ammonium + Pyruvate | cytosol | 4.4.1.1 | - | -
cysteine synthase | O-Acetyl-L-serine + Hydrogen sulfide → Acetate + L-cysteine + H+ | cytosol | 2.5.1.47 | 457416.3.1071_5.peg or 457416.3.1359_5.peg | -
O-Acetyl-L-homoserine succinate-lyase (adding cysteine) | O-Acetyl-L-homoserine + L-cysteine → Acetate + L-cystathionine + H+ | cytosol | 2.5.1.48 | 457416.3.1489.peg | -
cystathionine b-lyase | L-cystathionine + H2O → L-homocysteine + Ammonium + Pyruvate | cytosol | 4.4.1.8 | 457416.3.1490_18.peg or 457416.3.935_18.peg | -
Adenosylhomocysteinase | S-Adenosyl-L-homocysteine + H2O ⇌ Adenosine + L-homocysteine | cytosol | 3.3.1.1 | 457416.3.peg.335 | -
Cystathionine Beta-Synthase | L-homocysteine + L-serine → L-cystathionine + H2O | cytosol | 4.2.1.22 | 457416.3.1071_5.peg or 457416.3.1359_5.peg | -
O-succinylhomoserine lyase reversible | L-cysteine + O-Succinyl-L-homoserine ⇌ L-cystathionine + H+ + Succinate | cytosol | 4.2.99.9 | 457416.3.peg.1489 | -
homocysteine S-methyltransferase | S-Adenosyl-L-methionine + L-homocysteine → S-Adenosyl-L-homocysteine + H+ + L-methionine | cytosol | 2.1.1.10 | 457416.3.1578.peg | -
Methionine Adenosyltransferase | ATP + H2O + L-methionine → S-Adenosyl-L-methionine + phosphate + Diphosphate | cytosol | 2.5.1.6 | 457416.3.peg.236 | -
L-methionine-S-oxide reductase, reversible | L-Methionine Sulfoxide + Reduced thioredoxin ⇌ H2O + L-methionine + Oxidized thioredoxin | cytosol | 1.8.4.13, 1.8.4.14 | 457416.3.peg.22 | -
Methionine Synthase | 5-Methyltetrahydrofolate + L-homocysteine → H+ + L-methionine + 5,6,7,8-Tetrahydrofolate | cytosol | 2.1.1.13 | 457416.3.817.peg | -
O-succinylhomoserine lyase (H2S), irreversible | Hydrogen sulfide + O-Succinyl-L-homoserine → H+ + L-homocysteine + Succinate | cytosol | 4.2.99.9 | 457416.3.peg.1489 | -
Serine acetyltransferase (EC 2.3.1.30) | Acetyl-CoA + L-serine → O-Acetyl-L-serine + CoA | cytosol | 2.3.1.30 | 457416.3.1360_1.peg | -
O-succinylhomoserine lyase (elimination) | H2O + O-Succinyl-L-homoserine → 2-Oxobutanoate + H+ + Ammonium + Succinate | cytosol | - | 457416.3.peg.1489 | -
L-Serine Ammonia-Lyase Ec:4.3.1.17 | L-serine → Ammonium + Pyruvate | cytosol | 4.3.1.17 | 457416.3.peg.1125 and 457416.3.peg.1126 | -